Tricarboxylic acid cycle in Bisbaumannia pacifica

Class: Carbohydrate metabolism. Proteins placed by automatic annotation (unreviewed entries).

Sub-pathway: succinate from succinyl-CoA (ligase route)
Step 1 of 1: succinate--CoA ligase (ADP-forming) (EC 6.2.1.5); succinate--CoA ligase (GDP-forming) (EC 6.2.1.4). Genes: sucD (HPA02_06210, A0A510X4H6), sucC (HPA02_06220, A0A510X4M5)
  succinate + ATP + CoA = succinyl-CoA + ADP + phosphate [RHEA:17661]
  GTP + succinate + CoA = succinyl-CoA + GDP + phosphate [RHEA:22120]

Sub-pathway: fumarate from succinate (eukaryal route)
Step 1 of 1: succinate dehydrogenase (EC 1.3.5.1). Genes: sdhA (HPA02_06270, A0A510X4K3)
  a quinone + succinate = fumarate + a quinol [RHEA:40523]

Sub-pathway: (S)-malate from fumarate
Step 1 of 1: fumarate hydratase (EC 4.2.1.2). Genes: fumC1 (HPA02_33540, A0A510XDE0)
  (S)-malate = fumarate + H2O [RHEA:12460]

Sub-pathway: oxaloacetate from (S)-malate (quinone route)
Step 1 of 1: malate dehydrogenase (quinone) (EC 1.1.5.4). Genes: mqo (HPA02_31550, A0A510XBQ2)
  (S)-malate + a quinone = a quinol + oxaloacetate [RHEA:46012]

Sub-pathway: isocitrate from oxaloacetate
Step 1 of 2: citrate synthase (unknown stereospecificity) (EC 2.3.3.16); citrate (Si)-synthase (EC 2.3.3.1). Genes: gltA (HPA02_06300, A0A510X6H8)
  oxaloacetate + acetyl-CoA + H2O = citrate + CoA + H(+) [RHEA:16845]
Step 1 of 2: citrate synthase (unknown stereospecificity) (EC 2.3.3.16); citrate (Si)-synthase (EC 2.3.3.1); 2-methylcitrate synthase (EC 2.3.3.5). Genes: prpC (HPA02_32650, A0A510XC08)
  oxaloacetate + acetyl-CoA + H2O = citrate + CoA + H(+) [RHEA:16845]
  propanoyl-CoA + oxaloacetate + H2O = (2S,3S)-2-methylcitrate + CoA + H(+) [RHEA:23780]
Step 2 of 2: aconitate hydratase (EC 4.2.1.3). Genes: HPA02_30380 (A0A510XDZ2)
  citrate = D-threo-isocitrate [RHEA:10336]
Step 2 of 2: aconitate hydratase (EC 4.2.1.3); 2-methylisocitrate dehydratase (EC 4.2.1.99). Genes: acnB (HPA02_03840, A0A510X560)
  citrate = D-threo-isocitrate [RHEA:10336]
  (2S,3R)-3-hydroxybutane-1,2,3-tricarboxylate = 2-methyl-cis-aconitate + H2O [RHEA:17941]

Not placed at a step:
Other members. Genes: HPA02_06280 (A0A510X7B6)
